Organism: Brassica rapa
Source: MapMan bin assignment (PLAZA 5.0)

Component GatA (1):
BraA09t38080Z

Component GatB (1):
BraA03t13496Z

Component GatC (2):
BraA03t15206Z, BraA08t33734Z

MapMan bin: Protein biosynthesis > aminoacyl-tRNA synthetase activities > glutamyl-tRNA-dependent amidotransferase complex
Identifier: 17.2.8
Parent bin: Protein biosynthesis > aminoacyl-tRNA synthetase activities
Child terms with annotated genes: Protein biosynthesis > aminoacyl-tRNA synthetase activities > glutamyl-tRNA-dependent amidotransferase complex > component GatA (1); Protein biosynthesis > aminoacyl-tRNA synthetase activities > glutamyl-tRNA-dependent amidotransferase complex > component GatB (1); Protein biosynthesis > aminoacyl-tRNA synthetase activities > glutamyl-tRNA-dependent amidotransferase complex > component GatC (2)
